Pathway: Cobalamin transport and metabolism - Alloyangia pacifica
KEGG pathway ypac04980
Organism: Alloyangia pacifica (Prokaryotes > Bacteria > Alphaproteobacteria > Alloyangia)
Genes are placed on KEGG's reference pathway by orthology. The organism may not use every step.
Only part of this genome's gene assignments is listed here.
Class: Organismal Systems > Digestive system

Interactions and regulation (reference wiring, genes placed by orthology):
  Key: -> activation, -| inhibition, => induced expression, =| repressed expression, --- binding, -+- dissociation, ..> indirect effect, -/- lost interaction, ... state change.
  CEW88_12380 [MMAB] -> Cob(II)alamin (binding/association)
  Cobamide coenzyme -> CEW88_13720 [MUT]

Genes:
  CEW88_06165: methyltetrahydrofolate--corrinoid methyltransferase [K00548; EC 2.1.1.13]
  CEW88_06780: methionine synthase [K00548; EC 2.1.1.13]
  CEW88_07640: methionine synthase I [K00548; EC 2.1.1.13]
  CEW88_12380: ATP:cob(I)alamin adenosyltransferase [K00798; EC 2.5.1.17]
  CEW88_13720: methylmalonyl-CoA mutase [K01847; EC 5.4.99.2]
